# Base excision repair - Helicobacter mastomyrinus
KEGG pathway hmy03410
Organism: Helicobacter mastomyrinus (Prokaryotes > Bacteria > Campylobacterota > Helicobacter)
The steps and any description are KEGG's general ones. This genome's genes are matched to them by orthology.
Only part of this genome's gene assignments is listed here.
Class: Genetic Information Processing > Replication and repair

Base excision repair (BER) is the predominant DNA damage repair pathway for the processing of small base lesions, derived from oxidation and alkylation damages. BER is normally defined as DNA repair initiated by lesion-specific DNA glycosylases and completed by either of the two sub-pathways: short-patch BER where only one nucleotide is replaced and long-patch BER where 2-13 nucleotides are replaced. Each sub-pathway of BER relies on the formation of protein complexes that assemble at the site of the DNA lesion and facilitate repair in a coordinated fashion. This process of complex formation appears to provide an increase in specificity and efficiency to the BER pathway, thereby facilitating the maintenance of genome integrity by preventing the accumulation of highly toxic repair intermediates.

Genes
  ligA (V3I05_10335): DNA ligase (NAD+) [K01972; EC 6.5.1.2]
  mutY (V3I05_04375): A/G-specific adenine glycosylase [K03575; EC 3.2.2.31]
  ung (V3I05_04285): uracil-DNA glycosylase [K03648; EC 3.2.2.27]
  recJ (V3I05_07045): single-stranded-DNA-specific exonuclease [K07462; EC 3.1.-.-]
  nth (V3I05_08355): endonuclease III [K10773; EC 3.2.2.-, 4.2.99.18]
